MapMan bin: Cell wall organisation > cellulose > cellulose modification
Species: Zoysia japonica ssp. nagirizaki
Database: MapMan bin assignment (PLAZA 5.0)
Identifier: 21.1.3
Parent bin: Cell wall organisation > cellulose
Child terms with annotated genes: Cell wall organisation > cellulose > cellulose modification > class-C endo-1,4-beta-glucanase (3)

Cell wall organisation > cellulose > cellulose modification > class-C endo-1,4-beta-glucanase (3):
Zjn_sc00026.1.g00930.1.sm.mk Zjn_sc00023.1.g06470.1.sm.mk Zjn_sc00006.1.g06810.1.sm.mk
